One subsystem of Gut microbiome atlas model msp_1840, a genome-scale metabolic model of unclassified Clostridiales Family XIII. Incertae Sedis (metagenomic species pangenome msp_1840): 26 reactions.
The model file names no subsystems; reactions are grouped by the subsystem or pathway that their identifiers have in BiGG, VMH, KEGG or MetaCyc, so a group may be only a fragment of its pathway.

reaction | equation | compartment | EC | gene rule | PMID
Acetyl-CoA:carbon-dioxide ligase (ADP-forming) | ATP + Acetyl-CoA + H2CO3 ⇌ ADP + Phosphate + H+ + Malonyl-CoA | cytosol | 6.4.1.2 | - | -
malonyl-ACP:[acyl-carrier-protein] transferase | Malonyl-CoA + ACP ⇌ CoA + Malonyl-acyl-carrierprotein- | cytosol | 2.3.1.0, 2.3.1.39, 2.3.1.85, 2.3.1.86 | - | -
Octanoyl-[acyl-carrier protein]:malonyl-[acyl-carrier-protein] | H+ + Octanoyl-ACP + Malonyl-acyl-carrierprotein- → CO2 + 3-oxodecanoyl-acp + ACP | cytosol | 2.3.1.41, 2.3.1.85, 2.3.1.86, 2.3.1.179, 2.3.1.180 | - | -
(3R)-3-Hydroxydecanoyl-[acyl-carrier-protein]:NADP+ oxidoreductase | NADPH + H+ + 3-oxodecanoyl-acp → NADP + (R)-3-Hydroxydecanoyl-[acyl-carrier protein] | cytosol | 1.1.1.100, 2.3.1.85, 2.3.1.86 | - | -
Tetradecanoyl-[acyl-carrier protein]:malonyl-[acyl-carrier-protein] | H+ + Myristoyl-ACP + Malonyl-acyl-carrierprotein- → CO2 + 3-oxohexadecanoyl-acp + ACP | cytosol | 2.3.1.41, 2.3.1.85, 2.3.1.86, 2.3.1.179, 2.3.1.180 | - | -
(3R)-3-Hydroxypalmitoyl-[acyl-carrier-protein]:NADP+ oxidoreductase | NADPH + H+ + 3-oxohexadecanoyl-acp → NADP + R-3-hydroxypalmitoyl-acyl-carrierprotein- | cytosol | 1.1.1.100, 2.3.1.85, 2.3.1.86 | - | -
dodecanoyl-[acyl-carrier-protein]:malonyl-[acyl-carrier-protein] | H+ + Dodecanoyl-ACP + Malonyl-acyl-carrierprotein- → CO2 + 3-oxotetradecanoyl-acp + ACP | cytosol | 2.3.1.41, 2.3.1.85, 2.3.1.86, 2.3.1.179, 2.3.1.180 | - | -
(3R)-3-Hydroxytetradecanoyl-[acyl-carrier-protein]:NADP+ | NADPH + H+ + 3-oxotetradecanoyl-acp → NADP + HMA | cytosol | 1.1.1.100, 2.3.1.85, 2.3.1.86 | - | -
butyryl-[acyl-carrier protein]:malonyl-[acyl-carrier-protein] | H+ + Butyryl-ACP + Malonyl-acyl-carrierprotein- → CO2 + 3-Oxohexanoyl-[acp] + ACP | cytosol | 2.3.1.41, 2.3.1.85, 2.3.1.86, 2.3.1.179, 2.3.1.180 | - | -
(3R)-3-Hydroxyhexanoyl-[acyl-carrier-protein]:NADP+ oxidoreductase | NADPH + H+ + 3-Oxohexanoyl-[acp] → NADP + D-3-Hydroxyhexanoyl-[acp] | cytosol | 1.1.1.100, 2.3.1.85, 2.3.1.86 | - | -
Acyl-[acyl-carrier-protein]:malonyl-[acyl-carrier-protein] | H+ + Malonyl-acyl-carrierprotein- + Acetyl-ACP → CO2 + Acetoacetyl-ACP + ACP | cytosol | 2.3.1.41, 2.3.1.85, 2.3.1.86, 2.3.1.179, 2.3.1.180 | - | -
(3R)-3-Hydroxybutanoyl-[acyl-carrier protein]:NADP+ oxidoreductase | NADP + (R)-3-Hydroxybutanoyl-[acyl-carrier protein] ⇌ NADPH + H+ + Acetoacetyl-ACP | cytosol | 1.1.1.100, 2.3.1.85, 2.3.1.86 | - | -
Decanoyl-[acyl-carrier protein]:malonyl-[acyl-carrier-protein] | H+ + Decanoyl-ACP + Malonyl-acyl-carrierprotein- → CO2 + 3-oxododecanoyl-acp + ACP | cytosol | 2.3.1.41, 2.3.1.85, 2.3.1.86, 2.3.1.179, 2.3.1.180 | - | -
(3R)-3-Hydroxydodecanoyl-[acyl-carrier-protein]:NADP+ oxidoreductase | NADPH + H+ + 3-oxododecanoyl-acp → NADP + D-3-Hydroxydodecanoyl-[acp] | cytosol | 1.1.1.100, 2.3.1.85, 2.3.1.86 | - | -
hexanoyl-[acyl-carrier protein]:malonyl-[acyl-carrier-protein] | H+ + Hexanoyl-ACP + Malonyl-acyl-carrierprotein- → CO2 + 3-oxooctanoyl-acp + ACP | cytosol | 2.3.1.41, 2.3.1.85, 2.3.1.86, 2.3.1.179, 2.3.1.180 | - | -
(3R)-3-Hydroxyoctanoyl-[acyl-carrier-protein]:NADP+ oxidoreductase | NADPH + H+ + 3-oxooctanoyl-acp → NADP + (R)-3-Hydroxyoctanoyl-[acyl-carrier protein] | cytosol | 1.1.1.100, 2.3.1.85, 2.3.1.86 | - | -
Palmitate:CoA ligase (AMP-forming) | ATP + CoA + H+ + Palmitate → PPi + AMP + Palmitoyl-CoA | cytosol | 6.2.1.3 | - | -
Butyryl-[acyl-carrier protein]:malonyl-CoA | NADH + H+ + But-2-enoyl-[acyl-carrier protein] → NAD + Butyryl-ACP | cytosol | 1.3.1.9, 2.3.1.86 | - | -
Tetradecanoyl-[acyl-carrier protein]:malonyl-CoA | NADH + H+ + (2E)-Tetradecenoyl-[acp] → NAD + Myristoyl-ACP | cytosol | 1.3.1.9, 2.3.1.86 | - | -
Dodecanoyl-[acyl-carrier protein]:malonyl-CoA | NADH + H+ + (2E)-Dodecenoyl-[acp] → NAD + Dodecanoyl-ACP | cytosol | 1.3.1.9, 2.3.1.86 | - | -
Octanoyl-[acyl-carrier protein]:malonyl-CoA | NADH + H+ + (2E)-Octenoyl-[acp] → NAD + Octanoyl-ACP | cytosol | 1.3.1.9, 2.3.1.86 | - | -
Hexanoyl-[acyl-carrier protein]:malonyl-CoA | NADH + H+ + (2E)-Hexenoyl-[acp] → NAD + Hexanoyl-ACP | cytosol | 1.3.1.9, 2.3.1.86 | - | -
Decanoyl-[acyl-carrier protein]:malonyl-CoA | NADH + H+ + (2E)-Decenoyl-[acp] → NAD + Decanoyl-ACP | cytosol | 1.3.1.9, 2.3.1.86 | - | -
Hexadecanoyl-[acyl-carrier protein]:malonyl-CoA | NADH + H+ + (2E)-Hexadecenoyl-[acp] → NAD + hexadecanoyl-acp | cytosol | 1.3.1.9, 2.3.1.86 | - | -
3oxoacyl-acp reductase (c18:0) | NADPH + H+ + 3-Oxostearoyl-[acp] → NADP + 3-Hydroxystearoyl-[acp] | cytosol | 1.1.1.100 | - | -
rxn07579 | NADH + H+ + (2E)-Octadecenoyl-[acp] → NAD + Stearoyl-[acyl-carrier protein] | cytosol | 1.3.1.- | - | -

Subsystem: Fatty acid biosynthesis